Organism: Lentibacillus halodurans. Proteins placed by automatic annotation (unreviewed entries).

Sub-pathway: L-isoleucine from 2-oxobutanoate
Step 1 of 4: acetolactate synthase (EC 2.2.1.6). Genes: SAMN04488072_107103 (A0A1I0YFK7), SAMN04488072_107102 (A0A1I0YHA3)
  2 pyruvate + H(+) = (2S)-2-acetolactate + CO2 [RHEA:25249]
Step 2 of 4: ketol-acid reductoisomerase (NADP(+)) (EC 1.1.1.86); ketol-acid reductoisomerase [NAD(P)(+)] (EC 1.1.1.383). Genes: ilvC (SAMN04488072_107104, A0A1I0YGS3)
  (2R)-2,3-dihydroxy-3-methylbutanoate + NADP(+) = (2S)-2-acetolactate + NADPH + H(+) [RHEA:22068]
  (2R,3R)-2,3-dihydroxy-3-methylpentanoate + NADP(+) = (S)-2-ethyl-2-hydroxy-3-oxobutanoate + NADPH + H(+) [RHEA:13493]
Step 3 of 4: dihydroxy-acid dehydratase (EC 4.2.1.9). Genes: ilvD (SAMN04488072_107101, A0A1I0YEC4)
  (2R)-2,3-dihydroxy-3-methylbutanoate = 3-methyl-2-oxobutanoate + H2O [RHEA:24809]
  (2R,3R)-2,3-dihydroxy-3-methylpentanoate = (S)-3-methyl-2-oxopentanoate + H2O [RHEA:27694]
Step 4 of 4: branched-chain-amino-acid transaminase (EC 2.6.1.42). Genes: SAMN04488072_10799 (A0A1I0YFC3)
  L-valine + 2-oxoglutarate = 3-methyl-2-oxobutanoate + L-glutamate [RHEA:24813]
  L-leucine + 2-oxoglutarate = 4-methyl-2-oxopentanoate + L-glutamate [RHEA:18321]
  L-isoleucine + 2-oxoglutarate = (S)-3-methyl-2-oxopentanoate + L-glutamate [RHEA:24801]

Pathway: L-isoleucine biosynthesis (amino-acid biosynthesis) in Lentibacillus halodurans.
